One subsystem of KBase model GCF_000478905.1, a genome-scale metabolic model of Candidatus Pantoea carbekii: 9 reactions and 6 genes.
The model file names no subsystems; reactions are grouped by the subsystem or pathway that their identifiers have in BiGG, VMH, KEGG or MetaCyc, so a group may be only a fragment of its pathway.

- H2O + Acetyl-CoA + 3-Methyl-2-oxobutanoate -> CoA + H+ + 2-Isopropylmalate in the cytosol. acetyl-CoA:3-methyl-2-oxobutanoate C-acetyltransferase (thioester-hydrolysing, carboxymethyl-forming) (EC 2.3.3.13, 4.1.3.12), encoded by HHS_RS02460.
- 2-Isopropylmalate <-> H2O + 2-Isopropylmaleate in the cytosol. 2-Isopropylmalate hydro-lyase (EC 4.2.1.33), encoded by HHS_RS02475 or HHS_RS02470 or (HHS_RS02475 and HHS_RS02470).
- 3-Isopropylmalate <-> H2O + 2-Isopropylmaleate in the cytosol. 3-Isopropylmalate hydro-lyase (EC 4.2.1.33), encoded by HHS_RS02475 or HHS_RS02470 or (HHS_RS02470 and HHS_RS02475).
- 2-Aceto-2-hydroxybutanoate <-> (R)-3-Hydroxy-3-methyl-2-oxopentanoate in the cytosol. (S)-2-Aceto-2-hydroxybutanoate:NADP+ oxidoreductase (isomerizing) (EC 1.1.1.86, 5.4.99.3), encoded by HHS_RS01055.
- NADP + 2,3-Dihydroxy-3-methylvalerate <-> NADPH + H+ + (R)-3-Hydroxy-3-methyl-2-oxopentanoate in the cytosol. (R)-2,3-Dihydroxy-3-methylpentanoate:NADP+ oxidoreductase (isomerizing) (EC 1.1.1.86), encoded by HHS_RS01055.
- NAD + 3-Isopropylmalate <-> NADH + H+ + 2-isopropyl-3-oxosuccinate in the cytosol. 3-Isopropylmalate:NAD+ oxidoreductase (EC 1.1.1.85), encoded by HHS_RS02465.
- 2,3-Dihydroxy-3-methylvalerate -> H2O + 3MOP in the cytosol. (R)-2,3-Dihydroxy-3-methylpentanoate hydro-lyase (EC 4.2.1.9), encoded by HHS_RS01045.
- NADH + NH3 + H+ + 3MOP -> H2O + NAD + L-Isoleucine in the cytosol. L-Isoleucine:NAD+ oxidoreductase(deaminating) (EC 1.4.1.9), no gene assigned.
- NADP + 2,3-Dihydroxy-isovalerate <-> NADPH + H+ + 2-Oxo-3-hydroxyisovalerate in the cytosol. (R)-2,3-Dihydroxy-3-methylbutanoate:NADP+ oxidoreductase (isomerizing) (EC 1.1.1.86), encoded by HHS_RS01055.

Subsystem: Valine, leucine and isoleucine biosynthesis